Pathway: Glycerophospholipid metabolism - Pristimantibacillus lignocellulolyticus
KEGG pathway plig00564
Organism: Pristimantibacillus lignocellulolyticus (Prokaryotes > Bacteria > Bacilli > Pristimantibacillus)
The steps and any description are KEGG's general ones. This genome's genes are matched to them by orthology.
Class: Metabolism > Lipid metabolism

## Phosphatidylcholine (PC) biosynthesis, PE => PC (module M00091, complete in this genome)
Step 1: Phosphatidylethanolamine => Phosphatidyl-N-methylethanolamine. S-Adenosyl-L-methionine + Phosphatidylethanolamine <=> S-Adenosyl-L-homocysteine + Phosphatidyl-N-methylethanolamine (R02056, EC 2.1.1.17). Catalysed by phosphatidylethanolamine/phosphatidyl-N-methylethanolamine N-methyltransferase: NAG76_10380.
Step 2: Phosphatidyl-N-methylethanolamine => Phosphatidyl-N-dimethylethanolamine. S-Adenosyl-L-methionine + Phosphatidyl-N-methylethanolamine <=> S-Adenosyl-L-homocysteine + Phosphatidyl-N-dimethylethanolamine (R03424, EC 2.1.1.71). Catalysed by phosphatidylethanolamine/phosphatidyl-N-methylethanolamine N-methyltransferase: NAG76_10380.
Step 3: Phosphatidyl-N-dimethylethanolamine => Phosphatidylcholine. S-Adenosyl-L-methionine + Phosphatidyl-N-dimethylethanolamine <=> S-Adenosyl-L-homocysteine + Phosphatidylcholine (R01320, EC 2.1.1.71). Catalysed by phosphatidylethanolamine/phosphatidyl-N-methylethanolamine N-methyltransferase: NAG76_10380.

## Phosphatidylethanolamine (PE) biosynthesis, PA => PS => PE (module M00093, complete in this genome)
Step 1: Phosphatidate => CDP-diacylglycerol. CTP + Phosphatidate <=> Diphosphate + CDP-diacylglycerol (R01799, EC 2.7.7.41). Catalysed by phosphatidate cytidylyltransferase: NAG76_05560, NAG76_16615.
Step 2: CDP-diacylglycerol => Phosphatidylserine. CDP-diacylglycerol + L-Serine <=> CMP + Phosphatidylserine (R01800, EC 2.7.8.8). Catalysed by CDP-diacylglycerol---serine O-phosphatidyltransferase: pssA (NAG76_08005).
Step 3: Phosphatidylserine => Phosphatidylethanolamine. Phosphatidylserine <=> Phosphatidylethanolamine + CO2 (R02055, EC 4.1.1.65). Catalysed by phosphatidylserine decarboxylase: asd (NAG76_13300).

## Further reactions
  1,2-Diacyl-sn-glycerol => Phosphatidate. ATP + 1,2-Diacyl-sn-glycerol <=> ADP + Phosphatidate (R02240, EC 2.7.1.107). Catalysed by diacylglycerol kinase (ATP): NAG76_02185.
  sn-Glycero-3-phosphocholine => sn-Glycerol 3-phosphate + Choline. sn-Glycero-3-phosphocholine + H2O <=> Choline + sn-Glycerol 3-phosphate (R01030, EC 3.1.4.46). Catalysed by glycerophosphoryl diester phosphodiesterase: NAG76_00165, NAG76_11810.
  sn-Glycerol 3-phosphate <=> Glycerone phosphate. sn-Glycerol 3-phosphate + NAD+ <=> Glycerone phosphate + NADH + H+ (R00842, EC 1.1.1.94). Catalysed by glycerol-3-phosphate dehydrogenase (NAD(P)+): NAG76_20305.
  1-Acyl-sn-glycerol 3-phosphate => Phosphatidate. Phosphatidate + CoA <=> 1-Acyl-sn-glycerol 3-phosphate + Acyl-CoA (R02241, EC 2.3.1.51). Catalysed by 1-acyl-sn-glycerol-3-phosphate acyltransferase: NAG76_20330.
  sn-Glycerol 1-phosphate => Heptaprenylglyceryl phosphate. sn-Glycerol 1-phosphate + all-trans-Heptaprenyl diphosphate <=> Heptaprenylglyceryl phosphate + Diphosphate (R12699, EC 2.5.1.-). Catalysed by heptaprenylglyceryl phosphate synthase: NAG76_07940.
  Heptaprenylglycerol => Diacetylheptaprenylglycerol. Heptaprenylglycerol + 2 Acetyl-CoA <=> Diacetylheptaprenylglycerol + 2 CoA (R12701, EC 2.3.1.-). Catalysed by heptaprenylglycerol acetyltransferase: NAG76_04480.
  sn-Glycerol 3-phosphate <=> Glycerone phosphate. sn-Glycerol 3-phosphate + NADP+ <=> Glycerone phosphate + NADPH + H+ (R00844, EC 1.1.1.94). Catalysed by glycerol-3-phosphate dehydrogenase (NAD(P)+): NAG76_20305.
  sn-Glycerol 3-phosphate <=> Glycerone phosphate. sn-Glycerol 3-phosphate + FAD <=> Glycerone phosphate + FADH2 (R00848, EC 1.1.5.3). Catalysed by glycerol-3-phosphate dehydrogenase: NAG76_03245.
  sn-Glycerol 3-phosphate => 1-Acyl-sn-glycerol 3-phosphate. Acyl phosphate + sn-Glycerol 3-phosphate <=> 1-Acyl-sn-glycerol 3-phosphate + Orthophosphate (R12241, EC 2.3.1.275). Catalysed by acyl phosphate:glycerol-3-phosphate acyltransferase: plsY (NAG76_20310).
  sn-Glycero-3-phosphoethanolamine => Ethanolamine + sn-Glycerol 3-phosphate. sn-Glycero-3-phosphoethanolamine + H2O <=> Ethanolamine + sn-Glycerol 3-phosphate (R01470, EC 3.1.4.46). Catalysed by glycerophosphoryl diester phosphodiesterase: NAG76_00165, NAG76_11810.
  CDP-diacylglycerol => Phosphatidylglycerophosphate. CDP-diacylglycerol + sn-Glycerol 3-phosphate <=> CMP + Phosphatidylglycerophosphate (R01801, EC 2.7.8.5). Catalysed by CDP-diacylglycerol---glycerol-3-phosphate 3-phosphatidyltransferase: pgsA (NAG76_16805), pgsA (NAG76_18435).
  Phosphatidylglycerol => Cardiolipin. 2 Phosphatidylglycerol <=> Cardiolipin + Glycerol (R07390, EC 2.7.8.-). Catalysed by cardiolipin synthase A/B: cls (NAG76_04820).

## Modules complete in this genome
  Phosphatidylcholine (PC) biosynthesis, PE => PC (M00091)
  Phosphatidylethanolamine (PE) biosynthesis, PA => PS => PE (M00093)
